Pathway: Drug metabolism - cytochrome P450 - Sander lucioperca (pikeperch)
KEGG pathway sluc00982
Organism: Sander lucioperca (pikeperch) (Eukaryotes > Animals > Fishes > other Teleostei)
Genes are placed on KEGG's reference pathway by orthology. The organism may not use every step.
Class: Metabolism > Xenobiotics biodegradation and metabolism

Reactions:
* Morphine (BAN) => Morphine-3-glucuronide. Morphine + UDP-glucuronate <=> Morphine-3-glucuronide + UDP (R08262, EC 2.4.1.17). Catalysed by glucuronosyltransferase: 116054386, 116053838, 116053836, 116053840, 116053839, 116061360, 116037598, ugt5d1 (116037090), 116038372, 116037595, 116037707, 116055080, 116042333, 116042332, 116054326, 116054338, 116055077.
* Morphine (BAN) => Morphine-6-glucuronide. Morphine + UDP-glucuronate <=> Morphine-6-glucuronide + UDP (R08263, EC 2.4.1.17). Catalysed by glucuronosyltransferase: 116054386, 116053838, 116053836, 116053840, 116053839, 116061360, 116037598, ugt5d1, 116038372, 116037595, 116037707, 116055080, 116042333, 116042332, 116054326, 116054338, 116055077.
* Codeine (USP) => Codeine-6-glucuronide. UDP-glucuronate + Codeine <=> UDP + Codeine-6-glucuronide (R08261, EC 2.4.1.17). Catalysed by glucuronosyltransferase: 116054386, 116053838, 116053836, 116053840, 116053839, 116061360, 116037598, ugt5d1, 116038372, 116037595, 116037707, 116055080, 116042333, 116042332, 116054326, 116054338, 116055077.
* Tamoxifen (INN) => Tamoxifen N-oxide. Tamoxifen + Oxygen + NADPH + H+ <=> Tamoxifen N-oxide + NADP+ + H2O (R08266, EC 1.14.13.8). Catalysed by dimethylaniline monooxygenase (N-oxide forming) / hypotaurine monooxygenase: 116058975.
* Aldophosphamide => 4-Glutathionyl cyclophosphamide. Aldophosphamide + Glutathione <=> 4-Glutathionyl cyclophosphamide + H2O (R08280, EC 2.5.1.18). Catalysed by glutathione S-transferase: 116042122, mgst3b (116042464), gstt2 (116058680), 116066936, 116066937, gstt1b (116060578), gsta.1 (116052883), mgst3a (116045781), gstt1a (116054157), 116055245, 116040987; glutathione S-transferase kappa 1: 116049671.
* Aldophosphamide => Alcophosphamide. Aldophosphamide + NADH + H+ <=> Alcophosphamide + NAD+ (R08281, EC 1.1.1.1). Catalysed by S-(hydroxymethyl)glutathione dehydrogenase / alcohol dehydrogenase: 116042446, 116042447, 116052902, 116052906.
* Aldophosphamide => Carboxyphosphamide. Aldophosphamide + NAD+ + H2O <=> Carboxyphosphamide + NADH + H+ (R08282, EC 1.2.1.5). Catalysed by aldehyde dehydrogenase (NAD(P)+): aldh3b1 (116063229), aldh3b4 (116056554).
* Aldophosphamide => Carboxyphosphamide. Aldophosphamide + NADP+ + H2O <=> Carboxyphosphamide + NADPH + H+ (R08283, EC 1.2.1.5). Catalysed by aldehyde dehydrogenase (NAD(P)+): aldh3b1, aldh3b4.
* 2-Phenyl-1,3-propanediol monocarbamate => 3-Carbamoyl-2-phenylpropionaldehyde. 2-Phenyl-1,3-propanediol monocarbamate + NAD+ <=> 3-Carbamoyl-2-phenylpropionaldehyde + NADH + H+ (R08306, EC 1.1.1.1). Catalysed by S-(hydroxymethyl)glutathione dehydrogenase / alcohol dehydrogenase: 116042446, 116042447, 116052902, 116052906.
* 3-Carbamoyl-2-phenylpropionaldehyde => 3-Carbamoyl-2-phenylpropionic acid. 3-Carbamoyl-2-phenylpropionaldehyde + NAD+ + H2O <=> 3-Carbamoyl-2-phenylpropionic acid + NADH + H+ (R08307, EC 1.2.1.5). Catalysed by aldehyde dehydrogenase (NAD(P)+): aldh3b1, aldh3b4.
* 4-Hydroxy-5-phenyltetrahydro-1,3-oxazin-2-one => 5-Phenyl-1,3-oxazinane-2,4-dione. 4-Hydroxy-5-phenyltetrahydro-1,3-oxazin-2-one + NAD+ <=> 5-Phenyl-1,3-oxazinane-2,4-dione + NADH + H+ (R08310, EC 1.1.1.1). Catalysed by S-(hydroxymethyl)glutathione dehydrogenase / alcohol dehydrogenase: 116042446, 116042447, 116052902, 116052906.
* Didemethylcitalopram => Citalopram aldehyde. Didemethylcitalopram + H2O + Oxygen <=> Citalopram aldehyde + Ammonia + Hydrogen peroxide (R08348, EC 1.4.3.4). Catalysed by monoamine oxidase: maoa (116050658), si:ch211-127i16.2 (116034803).
* Citalopram aldehyde => Citalopram propionic acid. Citalopram aldehyde + H2O + Oxygen <=> Citalopram propionic acid + Hydrogen peroxide (R08349, EC 1.2.3.1). Catalysed by aldehyde oxidase: aox6 (116048613).
* Demethylcitalopram => Citalopram aldehyde. Demethylcitalopram + Oxygen + H2O <=> Citalopram aldehyde + Methylamine + Hydrogen peroxide (R08347, EC 1.4.3.4). Catalysed by monoamine oxidase: maoa, si:ch211-127i16.2.
* Citalopram (USP/INN) => Citalopram aldehyde. Citalopram + Oxygen + H2O <=> Citalopram aldehyde + Dimethylamine + Hydrogen peroxide (R08346, EC 1.4.3.4). Catalysed by monoamine oxidase: maoa, si:ch211-127i16.2.

Compounds on the reference map, across all species:
Acrolein; Morphine; Hydroxytamoxifen; Codeine; Chloroacetaldehyde; Carbamazepine; Ifosfamide; Lidocaine; Tamoxifen; Methadone; Valproic acid; Oxcarbazepine; 10-Hydroxycarbazepine; Dihydroxycarbazepine; Carbamazepine-10,11-epoxide; Felbamate; Citalopram; 4-Hydroxycyclophosphamide; 4-Ketocyclophosphamide; Aldophosphamide; Carboxyphosphamide; Phosphoramide mustard; Cyclophosphamide; Levomethadyl acetate; 2,6-Dimethylaniline; 4-Glutathionyl cyclophosphamide; Normorphine; alpha-Hydroxytamoxifen; Tamoxifen N-oxide; N-Desmethyltamoxifen; Endoxifen; N,N-Didesmethyltamoxifen; alpha-Hydroxy-N-desmethyltamoxifen; Dechloroethylcyclophosphamide; Alcophosphamide; Nornitrogen mustard; 4-Hydroxyifosfamide; 4-Ketoifosfamide; 2-Dechloroethylifosfamide; Aldoifosfamide; Carboxyifosfamide; Alcoifosfamide; Isophosphoramide mustard; 3-Hydroxylidocaine; Monoethylglycinexylidide; Glycinexylidide; 4-Hydroxy-2,6-dimethylaniline; 2-Amino-3-methylbenzoate; 3-Hydroxymonoethylglycinexylidide; Norcodeine; Codeine-6-glucuronide; Morphine-6-glucuronide; 2-Hydroxyfelbamate; p-Hydroxyfelbamate; 2-Phenyl-1,3-propanediol monocarbamate; 3-Carbamoyl-2-phenylpropionaldehyde; 3-Carbamoyl-2-phenylpropionic acid; Atropaldehyde; 4-Hydroxy-5-phenyltetrahydro-1,3-oxazin-2-one; 5-Phenyl-1,3-oxazinane-2,4-dione; 2-Hydroxycarbamazepine; 3-Hydroxycarbamazepine; 2,3-Dihydroxycarbamazepine; 2-Hydroxyiminostilbene; 2H-Dibenz[b,f]azepin-2-one; Carbamazepine-o-quinone; Citalopram N-oxide; Demethylcitalopram; Didemethylcitalopram; Citalopram propionic acid; Citalopram aldehyde; Morphine-3-glucuronide; 2-n-Propyl-4-pentenoic acid; 4-Hydroxyvalproic acid; 5-Hydroxyvalproic acid; 3-Hydroxyvalproic acid; 3-Oxovalproic acid; 2-n-Propyl-2-pentenoic acid; 2-n-Propyl-3-pentenoic acid; 2-n-Propyl-4-oxopentanoic acid; 2-Propyl-2,4-pentadienoic acid; 2-Propylsuccinic acid; 2-Propylglutaric acid; 2-Ethylidene-1,5-dimethyl-3,3-diphenylpyrrolidine; 2-Ethyl-5-methyl-3,3-diphenyl-1-pyrroline; L-alpha-Acetyl-N-normethadol; L-alpha-Acetyl-N,N-dinormethadol
